A KEGG organism pathway
Organism: Acinetobacter suaedae (Prokaryotes > Bacteria > other Gammaproteobacteria > Acinetobacter)
Projected from a reference pathway through KEGG orthologs, so not all of it need apply to this organism.
Only part of this genome's gene assignments is listed here.

Reactions:
4-Aminobutanoate <=> Succinate semialdehyde. 4-Aminobutanoate + 2-Oxoglutarate <=> Succinate semialdehyde + L-Glutamate (R01648, EC 2.6.1.19). Catalysed by 4-aminobutyrate aminotransferase: gabT (F2A31_00900).
L-Glutamate <=> Ammonia + 2-Oxoglutarate. L-Glutamate + NADP+ + H2O <=> 2-Oxoglutarate + Ammonia + NADPH + H+ (R00248, EC 1.4.1.13). Catalysed by glutamate synthase (NADPH) large chain: gltB (F2A31_01350); glutamate synthase (NADPH) small chain: F2A31_01355.
L-Glutamine + 2-Oxoglutarate => L-Glutamate. 2 L-Glutamate + NADP+ <=> L-Glutamine + 2-Oxoglutarate + NADPH + H+ (R00114, EC 1.4.1.13). Catalysed by glutamate synthase (NADPH) large chain: gltB; glutamate synthase (NADPH) small chain: F2A31_01355.
L-Glutamate => L-Glutamine. ATP + L-Glutamate + Ammonia <=> ADP + Orthophosphate + L-Glutamine (R00253, EC 6.3.1.2). Catalysed by glutamine synthetase: glnA (F2A31_09985).
L-Glutamine => Ammonia + L-Glutamate. L-Glutamine + H2O <=> L-Glutamate + Ammonia (R00256, EC 6.3.5.5). Catalysed by carbamoyl-phosphate synthase large subunit: carB (F2A31_04160); carbamoyl-phosphate synthase small subunit: carA (F2A31_04165).
L-Glutamine => Carbamoyl phosphate. 2 ATP + L-Glutamine + HCO3- + H2O <=> 2 ADP + Orthophosphate + L-Glutamate + Carbamoyl phosphate (R00575, EC 6.3.5.5). Catalysed by carbamoyl-phosphate synthase large subunit: carB; carbamoyl-phosphate synthase small subunit: carA.
L-Glutamine => D-Glucosamine 6-phosphate. L-Glutamine + D-Fructose 6-phosphate <=> L-Glutamate + D-Glucosamine 6-phosphate (R00768, EC 2.6.1.16). Catalysed by glutamine---fructose-6-phosphate transaminase (isomerizing): glmS (F2A31_00330).
L-Glutamine => 5-Phosphoribosylamine. 5-Phosphoribosylamine + Diphosphate + L-Glutamate <=> L-Glutamine + 5-Phospho-alpha-D-ribose 1-diphosphate + H2O (R01072, EC 2.4.2.14). Catalysed by amidophosphoribosyltransferase: purF (F2A31_06770).
(S)-1-Pyrroline-5-carboxylate <=> L-Glutamate. (S)-1-Pyrroline-5-carboxylate + NAD+ + 2 H2O <=> L-Glutamate + NADH + H+ (R00707, EC 1.2.1.88). Catalysed by RHH-type transcriptional regulator, proline utilization regulon repressor / proline dehydrogenase / delta 1-pyrroline-5-carboxylate dehydrogenase: putA (F2A31_08805).
(S)-1-Pyrroline-5-carboxylate <=> L-Glutamate. (S)-1-Pyrroline-5-carboxylate + NADP+ + 2 H2O <=> L-Glutamate + NADPH + H+ (R00708, EC 1.2.1.88). Catalysed by RHH-type transcriptional regulator, proline utilization regulon repressor / proline dehydrogenase / delta 1-pyrroline-5-carboxylate dehydrogenase: putA.
L-Alanine <=> Pyruvate. L-Alanine + 2-Oxoglutarate <=> Pyruvate + L-Glutamate (R00258, EC 2.6.1.2). Catalysed by alanine-synthesizing transaminase: F2A31_06845.
L-Aspartate <=> Oxaloacetate. L-Aspartate + 2-Oxoglutarate <=> Oxaloacetate + L-Glutamate (R00355, EC 2.6.1.1). Catalysed by aspartate aminotransferase: F2A31_05045.
L-Aspartate => Oxaloacetate. L-Aspartate + H2O + Oxygen <=> Oxaloacetate + Ammonia + Hydrogen peroxide (R00357, EC 1.4.3.16). Catalysed by L-aspartate oxidase: nadB (F2A31_04965).
N6-(1,2-Dicarboxyethyl)-AMP => Fumarate. N6-(1,2-Dicarboxyethyl)-AMP <=> Fumarate + AMP (R01083, EC 4.3.2.2). Catalysed by adenylosuccinate lyase: purB (F2A31_05645).
L-Aspartate => N-(L-Arginino)succinate. ATP + L-Citrulline + L-Aspartate <=> AMP + Diphosphate + N-(L-Arginino)succinate (R01954, EC 6.3.4.5). Catalysed by argininosuccinate synthase: argG (F2A31_05870).
N-(L-Arginino)succinate => Fumarate. N-(L-Arginino)succinate <=> Fumarate + L-Arginine (R01086, EC 4.3.2.1). Catalysed by argininosuccinate lyase: argH (F2A31_14355).

This pathway is Alanine, aspartate and glutamate metabolism - Acinetobacter suaedae.
KEGG pathway asue00250
Class: Metabolism > Amino acid metabolism
